# Amphetamine addiction - Oryctolagus cuniculus (rabbit)
KEGG pathway ocu05031
Organism: Oryctolagus cuniculus (rabbit) (Eukaryotes > Animals > Mammals > Lagomorpha)
Projected from a reference pathway through KEGG orthologs, so not all of it need apply to this organism.
Class: Human Diseases > Substance dependence

Amphetamine is a psychostimulant drug that exerts persistent addictive effects. Most addictive drugs increase extracellular concentrations of dopamine (DA) in nucleus accumbens (NAc) and medial prefrontal cortex (mPFC), projection areas of mesocorticolimbic DA neurons and key components of the "brain reward circuit". Amphetamine achieves this elevation in extracellular levels of DA by promoting efflux from synaptic terminals. Acute administration of amphetamine induces phosphorylation of cAMP response element-binding protein (CREB) and expression of a number of immediate early genes (IEGs), such as c-fos. The IEGs is likely to initiate downstream molecular events, which may have important roles in the induction and maintenance of addictive states. Chronic exposure to amphetamine induces a unique transcription factor delta FosB, which plays an essential role in long-term adaptive changes in the brain.

[Interactions and regulation (reference wiring, genes placed by orthology)]
* Dopamine activates DRD1.
* Amfetamine (INN) inhibits MAOA/MAOB.
* L-Glutamate activates GRIN1 group (GRIN1, GRIN2A, GRIN2B, GRIN2C, GRIN2D, GRIN3A, GRIN3B) and GRIA1 group (GRIA1, GRIA2, GRIA3, GRIA4).
* Calcium cation binds CALML4 group (CALML4, CALM1, CALM2, CALM3, 100347856 [CALM], 103345165 [CALM]).
* CALML4 group activates CAMK2G group (CAMK2G, CAMK2D, CAMK2A, CAMK2B, CAMK4).
* CAMK2G group activates CREB1 group (CREB1, ATF2, ATF4, CREB3L2, CREB3L1, CREB3, CREB3L4, CREB5, ATF6B, 127493063 [ATF6B]).
* CREB1 group induces expression of PDYN, ARC and FOS.
* Amfetamine (INN) activates CAMK2D group (CAMK2G, CAMK2D, CAMK2A, CAMK2B).
* DRD1 activates GNAS/100346323 [GNAS].
* GNAS/100346323 [GNAS] activates ADCY5.
* ADCY5 activates 3',5'-Cyclic AMP.
* 3',5'-Cyclic AMP activates PRKACA/PRKACB.
* PRKACA/PRKACB activates GRIA1 group, GRIN1 group and CACNA1C/CACNA1D by phosphorylation.
* PPP1R1B inhibits PPP1CA/PPP1CB/PPP1CC.
* PPP1CA/PPP1CB/PPP1CC inhibits CREB1 group by dephosphorylation.
* CALML4 group activates PPP3CA group (PPP3CA, PPP3CB, PPP3CC, PPP3R2).
* SIRT1 represses expression of FOS.
* HDAC1/HDAC2 represses expression of FOS.

[Genes]
* STX1A (100008772): syntaxin 1A [K04560]
* PRKACA (100008815): protein kinase cAMP-activated catalytic subunit alpha [K04345; EC 2.7.11.11]
* JUN (100008856): Jun proto-oncogene, AP-1 transcription factor subunit [K04448]
* GNAS (100008904): GNAS complex locus [K04632]
* DRD1 (100008915): dopamine receptor D1 [K04144]
* PRKCG (100009102): protein kinase [K19663; EC 2.7.11.13]
* PPP1CA (100009298): protein phosphatase 1 catalytic subunit alpha [K06269; EC 3.1.3.16]
* ADCY5 (100009315): adenylate cyclase 5 [K08045; EC 4.6.1.1]
* PPP3CA (100009423): protein phosphatase 3 catalytic subunit alpha [K04348; EC 3.1.3.16]
* PPP3CB (100009487): protein phosphatase 3 catalytic subunit beta [K04348; EC 3.1.3.16]
* PPP1CB (100009587): protein phosphatase 1 catalytic subunit beta [K06269; EC 3.1.3.16]
* PRKCB (100037719): protein kinase [K19662; EC 2.7.11.13]
* PRKCA (100037720): protein kinase [K02677; EC 2.7.11.13]
* CACNA1C (100101555): calcium voltage-gated channel subunit alpha1 [K04850]
* CAMK2G (100101556): calcium/calmodulin dependent protein kinase II gamma [K04515; EC 2.7.11.17]
* CAMK2D (100101557): calcium/calmodulin dependent protein kinase II delta [K04515; EC 2.7.11.17]
* CACNA1D (100327259): calcium voltage-gated channel subunit alpha1 [K04851]
* GRIN2A (100337889): glutamate ionotropic receptor NMDA type subunit 2A [K05209]
* GRIA4 (100338204): glutamate ionotropic receptor AMPA type subunit 4 [K05200]
* FOS (100338345): Fos proto-oncogene, AP-1 transcription factor subunit [K04379]
* ATF4 (100339383): activating transcription factor 4 [K04374]
* SLC18A1 (100340936): MFS transporter, DHA1 family, solute carrier family 18 (vesicular amine transporter), member A1/2 [K08155]
* PDYN (100341339): prodynorphin [K15840]
* CAMK2A (100341507): calcium/calmodulin dependent protein kinase II alpha [K04515; EC 2.7.11.17]
* GRIA3 (100341980): glutamate ionotropic receptor AMPA type subunit 3 [K05199]
* PRKACB (100342212): protein kinase cAMP-activated catalytic subunit beta [K04345; EC 2.7.11.11]
* CAMK2B (100342451): calcium/calmodulin dependent protein kinase II beta [K04515; EC 2.7.11.17]
* CREB3L2 (100343130): cAMP responsive element binding protein 3 like 2 [K09048]
* GRIN3A (100343526): glutamate ionotropic receptor NMDA type subunit 3A [K05213]
* PPP3R2 (100344533): protein phosphatase 3 regulatory subunit B, beta [K06268]
* CREB3L1 (100345475): cAMP responsive element binding protein 3 like 1 [K09048]
* CALML4 (100345526): calmodulin like 4 [K02183]
* MAOA (100345623): monoamine oxidase [K00274; EC 1.4.3.4]
* 100346323: neuroendocrine secretory protein 55-like [K04632]
* 100347856: calmodulin-like protein 3 [K02183]
* GRIA1 (100348217): glutamate ionotropic receptor AMPA type subunit 1 [K05197]
* SIRT1 (100349271): sirtuin 1 [K11411; EC 2.3.1.286]
* CALM1 (100350107): calmodulin 1 [K02183]
* SLC18A2 (100351780): MFS transporter, DHA1 family, solute carrier family 18 (vesicular amine transporter), member A1/2 [K08155]
* CREB1 (100351999): cAMP responsive element binding protein 1 [K05870]
* CALM2 (100352392): calmodulin 2 [K02183]
* PPP1CC (100353054): protein phosphatase 1 catalytic subunit gamma [K06269; EC 3.1.3.16]
* GRIN2B (100353266): glutamate ionotropic receptor NMDA type subunit 2B [K05210]
* CALM3 (100354905): calmodulin 3 [K02183]
* HDAC1 (100355156): histone deacetylase 1 [K06067; EC 3.5.1.98]
* ATF2 (100355367): activating transcription factor 2 [K04450]
* PPP1R1B (100355399): protein phosphatase 1 regulatory inhibitor subunit 1B [K15494]
* DDC (100355492): dopa decarboxylase [K01593; EC 4.1.1.28, 4.1.1.105]
* PPP3CC (100356245): protein phosphatase 3 catalytic subunit gamma [K04348; EC 3.1.3.16]
* GRIN2C (100356338): glutamate ionotropic receptor NMDA type subunit 2C [K05211]
* MAOB (100357007): monoamine oxidase [K00274; EC 1.4.3.4]
* GRIA2 (100357153): glutamate ionotropic receptor AMPA type subunit 2 [K05198]
* CREB5 (100357483): cAMP responsive element binding protein 5 [K09047]
* ATF6B (100357489): activating transcription factor 6 beta [K09049]
* CREB3 (100357876): cAMP responsive element binding protein 3 [K09048]
* CREB3L4 (100358175): cAMP responsive element binding protein 3 like 4 [K09048]
* CAMK4 (103345118): calcium/calmodulin dependent protein kinase IV [K05869; EC 2.7.11.17]
* 103345165: calmodulin-like protein 3 [K02183]
* GRIN2D (103346363): LOW QUALITY PROTEIN: glutamate receptor ionotropic, NMDA 2D [K05212]
* HDAC2 (127482567): histone deacetylase 2 isoform X1 [K06067; EC 3.5.1.98]
* ARC (127486797): activity-regulated cytoskeleton-associated protein [K15867]
* GRIN1 (127486893): glutamate receptor ionotropic, NMDA 1 isoform X1 [K05208]
* GRIN3B (127489904): glutamate receptor ionotropic, NMDA 3B isoform X1 [K05214]
* 127493063: cyclic AMP-dependent transcription factor ATF-6 beta-like isoform X1 [K09049]

[Compounds on the reference map, across all species]
L-Glutamate; Hydrogen peroxide; Calcium cation; L-Tyrosine; 3,4-Dihydroxy-L-phenylalanine; 3',5'-Cyclic AMP; 3,4-Dihydroxyphenylacetate; Sodium cation; Dopamine

[Related pathways]
* Dopaminergic synapse

[References]
* Rajadhyaksha AM and Kosofsky BE. Psychostimulants, Protein phosphorylation and Gene expression: a growing role of L-type calcium channels. Cellscience 2:127-144 (2005) doi:10.1901/jaba.2005.2-127
* Cunha-Oliveira T et al. Cellular and molecular mechanisms involved in the neurotoxicity of opioid and psychostimulant drugs. Brain Res Rev 58:192-208 (2008) doi:10.1016/j.brainresrev.2008.03.002
* Hyman SE et al. Neural mechanisms of addiction: the role of reward-related learning and memory. Annu Rev Neurosci 29:565-98 (2006) doi:10.1146/annurev.neuro.29.051605.113009
* Rajadhyaksha AM and Kosofsky BE. Psychostimulants, L-type calcium channels, kinases, and phosphatases. Neuroscientist 11:494-502 (2005) doi:10.1177/1073858405278236
* Dudman JT et al. Dopamine D1 receptors mediate CREB phosphorylation via phosphorylation of the NMDA receptor at Ser897-NR1. J Neurochem 87:922-34 (2003) doi:10.1046/j.1471-4159.2003.02067.x
* Rajadhyaksha A et al. L-Type Ca(2+) channels are essential for glutamate-mediated CREB phosphorylation and c-fos gene expression in striatal neurons. J Neurosci 19:6348-59 (1999) doi:10.1523/JNEUROSCI.19-15-06348.1999
* Konradi C et al. Amphetamine and dopamine-induced immediate early gene expression in striatal neurons depends on postsynaptic NMDA receptors and calcium. J Neurosci 16:4231-9 (1996) PMID:8753884
* Berke JD and Hyman SE. Addiction, dopamine, and the molecular mechanisms of memory. Neuron 25:515-32 (2000) doi:10.1016/S0896-6273(00)81056-9
* McClung CA and Nestler EJ. Neuroplasticity mediated by altered gene expression. Neuropsychopharmacology 33:3-17 (2008) doi:10.1038/sj.npp.1301544
* Chao J and Nestler EJ. Molecular neurobiology of drug addiction. Annu Rev Med 55:113-32 (2004) doi:10.1146/annurev.med.55.091902.103730
* Robertson SD et al. A closer look at amphetamine-induced reverse transport and trafficking of the dopamine and norepinephrine transporters. Mol Neurobiol 39:73-80 (2009) doi:10.1007/s12035-009-8053-4
* Binda F et al. Syntaxin 1A interaction with the dopamine transporter promotes amphetamine-induced dopamine efflux. Mol Pharmacol 74:1101-8 (2008) doi:10.1124/mol.108.048447
* Sulzer D. How addictive drugs disrupt presynaptic dopamine neurotransmission. Neuron 69:628-49 (2011) doi:10.1016/j.neuron.2011.02.010
* Hyman SE. Addiction to cocaine and amphetamine. Neuron 16:901-4 (1996) PMID:8630246
* Renthal W et al. Delta FosB mediates epigenetic desensitization of the c-fos gene after chronic amphetamine exposure. J Neurosci 28:7344-9 (2008) doi:10.1523/JNEUROSCI.1043-08.2008
* Robison AJ and Nestler EJ. Transcriptional and epigenetic mechanisms of addiction. Nat Rev Neurosci 12:623-37 (2011) doi:10.1038/nrn3111
* Snyder GL et al. Regulation of AMPA receptor dephosphorylation by glutamate receptor agonists. Neuropharmacology 45:703-13 (2003) doi:10.1016/S0028-3908(03)00319-8
* Banerjee PS et al. Differential regulation of psychostimulant-induced gene expression of brain derived neurotrophic factor and the immediate-early gene Arc in the juvenile and adult brain. Eur J Neurosci 29:465-76 (2009) doi:10.1111/j.1460-9568.2008.06601.x
